Organism: Daphnia magna. Proteins placed by automatic annotation (unreviewed entries).

Other members. Genes: APZ42_033085 (A0A164LD97)

Pathway: polypeptide chain elongation (protein biosynthesis) in Daphnia magna.
